EMBL GEMs Azovibrio restrictus DSM 23866: Glycerophospholipid metabolism (part 1 of 2)
Organism: Azovibrio restrictus DSM 23866
188 reactions and 19 genes.
The model file names no subsystems; reactions are grouped by the subsystem or pathway that their identifiers have in BiGG, VMH, KEGG or MetaCyc, so a group may be only a fragment of its pathway.

reaction | equation | compartment | EC | gene rule | PMID
ACPPAT120: Acyl-(acyl carrier protein):phosphate acyltransferase (C12:0) | Dodecanoyl-ACP (n-C12:0ACP) + H+ + Phosphate → Acyl carrier protein + Dodecanoly-phosphate (n-C12:0) | cytosol | - | WP_026685370.1 or (WP_026685366.1 and WP_026685370.1) | -
APG3PAT120: Acyl-phosphate:glycerol-3-phosphate acyltransferase (C12:0) | Dodecanoly-phosphate (n-C12:0) + Glycerol 3-phosphate → 1-dodecanoyl-sn-glycerol 3-phosphate + H+ + Phosphate | cytosol | - | WP_026686265.1 | -
AGPAT120: 1-tetradecanoyl-sn-glycerol 3-phosphate O-acyltransferase (n-C12:0) | 1-dodecanoyl-sn-glycerol 3-phosphate + Dodecanoyl-ACP (n-C12:0ACP) → Acyl carrier protein + 1,2-didodecanoyl-sn-glycerol 3-phosphate | cytosol | 2.3.1.51 | WP_026686254.1 or WP_051282377.1 | -
DASYN120: CDP-diacylglycerol synthetase (n-C12:0) | CTP + H+ + 1,2-didodecanoyl-sn-glycerol 3-phosphate → CDP-1,2-didodecanoylglycerol + Diphosphate | cytosol | 2.7.7.41 | WP_026687613.1 or WP_026687915.1 | -
PGSA120: Phosphatidylglycerol synthase (n-C12:0) | CDP-1,2-didodecanoylglycerol + Glycerol 3-phosphate → CMP + H+ + Phosphatidylglycerophosphate (didodecanoyl, n-C12:0) | cytosol | 2.7.8.5 | WP_026685269.1 | -
PGPP120: Phosphatidylglycerol phosphate phosphatase (n-C14:0) | H2O + Phosphatidylglycerophosphate (didodecanoyl, n-C12:0) → Phosphatidylglycerol (didodecanoyl, n-C12:0) + Phosphate | cytosol | 3.1.3.27 | WP_043463711.1 | -
PSSA120: Phosphatidylserine syntase (n-C12:0) | CDP-1,2-didodecanoylglycerol + L-Serine → CMP + H+ + Phosphatidylserine (didodecanoyl, n-C12:0) | cytosol | 2.7.8.8 | WP_026686689.1 | -
PSD120: Phosphatidylserine decarboxylase (n-C12:0) | H+ + Phosphatidylserine (didodecanoyl, n-C12:0) → CO2 + Phosphatidylethanolamine (didodecanoyl, n-C12:0) | cytosol | 4.1.1.65 | WP_026686690.1 | -
PAPA120: Phosphatidate phosphatase (n-C12:0) | H2O + 1,2-didodecanoyl-sn-glycerol 3-phosphate → 1,2-Diacyl-sn-glycerol (didodecanoyl, n-C12:0) + Phosphate | cytosol | - | - | -
DAGK120: Diacylglycerol kinase (n-C12:0) | 1,2-Diacyl-sn-glycerol (didodecanoyl, n-C12:0) + ATP → ADP + H+ + 1,2-didodecanoyl-sn-glycerol 3-phosphate | cytosol | - | WP_026686022.1 | -
APH120: Acylphosphatase (C12:0) | Dodecanoly-phosphate (n-C12:0) + H2O → Dodecanoate (n-C12:0) + 2 H+ + Phosphate | cytosol | - | WP_026686326.1 | -
2AGPEAT120: 2-acyl-glycerophospho-ethanolamine acyltransferase (n-C12:0) | 2-Acyl-sn-glycero-3-phosphoethanolamine (n-C12:0) + ATP + Dodecanoate (n-C12:0) → AMP + Phosphatidylethanolamine (didodecanoyl, n-C12:0) + Diphosphate | cytosol | - | WP_026687906.1 or WP_051282375.1 or WP_051282377.1 | -
2AGPGAT120: 2-acyl-glycerophospho-glycerol acyltransferase (n-C12:0) | 2-Acyl-sn-glycero-3-phosphoglycerol (n-C12:0) + ATP + Dodecanoate (n-C12:0) → AMP + Phosphatidylglycerol (didodecanoyl, n-C12:0) + Diphosphate | cytosol | - | WP_026687906.1 or WP_051282375.1 or WP_051282377.1 | -
ACPPAT140: Acyl-(acyl carrier protein):phosphate acyltransferase (C14:0) | H+ + Myristoyl-ACP (n-C14:0ACP) + Phosphate → Acyl carrier protein + Tetradecanoyl-phosphate (n-C14:0) | cytosol | - | WP_026685370.1 or (WP_026685366.1 and WP_026685370.1) | -
APG3PAT140: Acyl-phosphate:glycerol-3-phosphate acyltransferase (C14:0) | Glycerol 3-phosphate + Tetradecanoyl-phosphate (n-C14:0) → 1-tetradecanoyl-sn-glycerol 3-phosphate + H+ + Phosphate | cytosol | - | WP_026686265.1 | -
AGPAT140: 1-tetradecanoyl-sn-glycerol 3-phosphate O-acyltransferase (n-C14:0) | 1-tetradecanoyl-sn-glycerol 3-phosphate + Myristoyl-ACP (n-C14:0ACP) → Acyl carrier protein + 1,2-ditetradecanoyl-sn-glycerol 3-phosphate | cytosol | 2.3.1.51 | WP_026686254.1 or WP_051282377.1 | -
DASYN140: CDP-diacylglycerol synthetase (n-C14:0) | CTP + H+ + 1,2-ditetradecanoyl-sn-glycerol 3-phosphate → CDP-1,2-ditetradecanoylglycerol + Diphosphate | cytosol | 2.7.7.41 | WP_026687915.1 | -
PGSA140: Phosphatidylglycerol synthase (n-C14:0) | CDP-1,2-ditetradecanoylglycerol + Glycerol 3-phosphate → CMP + H+ + Phosphatidylglycerophosphate (ditetradecanoyl, n-C14:0) | cytosol | - | WP_026685269.1 | -
PGPP140: Phosphatidylglycerol phosphate phosphatase (n-C14:0) | H2O + Phosphatidylglycerophosphate (ditetradecanoyl, n-C14:0) → Phosphatidylglycerol (ditetradecanoyl, n-C14:0) + Phosphate | cytosol | - | WP_043463711.1 | -
PSSA140: Phosphatidylserine syntase (n-C14:0) | CDP-1,2-ditetradecanoylglycerol + L-Serine → CMP + H+ + Phosphatidylserine (ditetradecanoyl, n-C14:0) | cytosol | - | - | -
PSD140: Phosphatidylserine decarboxylase (n-C14:0) | H+ + Phosphatidylserine (ditetradecanoyl, n-C14:0) → CO2 + Phosphatidylethanolamine (ditetradecanoyl, n-C14:0) | cytosol | - | WP_026686690.1 | -
PAPA140: Phosphatidate phosphatase (n-C14:0) | H2O + 1,2-ditetradecanoyl-sn-glycerol 3-phosphate → 1,2-Diacyl-sn-glycerol (ditetradecanoyl, n-C14:0) + Phosphate | cytosol | - | - | -
DAGK140: Diacylglycerol kinase (n-C14:0) | 1,2-Diacyl-sn-glycerol (ditetradecanoyl, n-C14:0) + ATP → ADP + H+ + 1,2-ditetradecanoyl-sn-glycerol 3-phosphate | cytosol | - | WP_026686022.1 | -
APH140: Acylphosphatase (C14:0) | H2O + Tetradecanoyl-phosphate (n-C14:0) → 2 H+ + Phosphate + Tetradecanoate (n-C14:0) | cytosol | - | WP_026686326.1 | -
2AGPEAT140: 2-acyl-glycerophospho-ethanolamine acyltransferase (n-C14:0) | 2-Acyl-sn-glycero-3-phosphoethanolamine (n-C14:0) + ATP + Tetradecanoate (n-C14:0) → AMP + Phosphatidylethanolamine (ditetradecanoyl, n-C14:0) + Diphosphate | cytosol | - | WP_026687906.1 or WP_051282375.1 or WP_051282377.1 | -
2AGPGAT140: 2-acyl-glycerophospho-glycerol acyltransferase (n-C14:0) | 2-Acyl-sn-glycero-3-phosphoglycerol (n-C14:0) + ATP + Tetradecanoate (n-C14:0) → AMP + Phosphatidylglycerol (ditetradecanoyl, n-C14:0) + Diphosphate | cytosol | - | WP_026687906.1 or WP_051282375.1 or WP_051282377.1 | -
ACPPAT141: Acyl-(acyl carrier protein):phosphate acyltransferase (C14:1) | H+ + Phosphate + Cis-tetradec-7-enoyl-[acyl-carrier protein] (n-C14:1) → Acyl carrier protein + Tetradecanoyl-phosphate (n-C14:1) | cytosol | - | WP_026685370.1 or (WP_026685366.1 and WP_026685370.1) | -
APG3PAT141: Acyl-phosphate:glycerol-3-phosphate acyltransferase (C14:1) | Glycerol 3-phosphate + Tetradecanoyl-phosphate (n-C14:1) → 1-tetradec-7-enoyl-sn-glycerol 3-phosphate + H+ + Phosphate | cytosol | - | WP_026686265.1 | -
AGPAT141: 1-tetradec-7-enoyl-sn-glycerol 3-phosphate O-acyltransferase (n-C14:1) | 1-tetradec-7-enoyl-sn-glycerol 3-phosphate + Cis-tetradec-7-enoyl-[acyl-carrier protein] (n-C14:1) → Acyl carrier protein + 1,2-ditetradec-7-enoyl-sn-glycerol 3-phosphate | cytosol | 2.3.1.51 | WP_026686254.1 or WP_051282377.1 | -
DASYN141: CDP-diacylglycerol synthetase (n-C14:1) | CTP + H+ + 1,2-ditetradec-7-enoyl-sn-glycerol 3-phosphate → CDP-1,2-ditetradec-7-enoylglycerol + Diphosphate | cytosol | 2.7.7.41 | WP_026687915.1 | -
PGSA141: Phosphatidylglycerol synthase (n-C14:1) | CDP-1,2-ditetradec-7-enoylglycerol + Glycerol 3-phosphate → CMP + H+ + Phosphatidylglycerophosphate (ditetradec-7-enoyl, n-C14:1) | cytosol | - | WP_026685269.1 | -
PGPP141: Phosphatidylglycerol phosphate phosphatase (n-C14:1) | H2O + Phosphatidylglycerophosphate (ditetradec-7-enoyl, n-C14:1) → Phosphatidylglycerol (ditetradec-7-enoyl, n-C14:1) + Phosphate | cytosol | - | WP_043463711.1 | -
PSSA141: Phosphatidylserine syntase (n-C14:1) | CDP-1,2-ditetradec-7-enoylglycerol + L-Serine → CMP + H+ + Phosphatidylserine (ditetradec-7-enoyl, n-C14:1) | cytosol | - | - | -
PSD141: Phosphatidylserine decarboxylase (n-C14:1) | H+ + Phosphatidylserine (ditetradec-7-enoyl, n-C14:1) → CO2 + Phosphatidylethanolamine (ditetradec-7-enoyl, n-C14:1) | cytosol | - | WP_026686690.1 | -
PAPA141: Phosphatidate phosphatase (n-C14:1) | H2O + 1,2-ditetradec-7-enoyl-sn-glycerol 3-phosphate → 1,2-Diacyl-sn-glycerol (ditetradec-7-enoyl, n-C14:1) + Phosphate | cytosol | - | - | -
DAGK141: Diacylglycerol kinase (n-C14:1) | 1,2-Diacyl-sn-glycerol (ditetradec-7-enoyl, n-C14:1) + ATP → ADP + H+ + 1,2-ditetradec-7-enoyl-sn-glycerol 3-phosphate | cytosol | - | WP_026686022.1 | -
APH141: Acylphosphatase (C14:1) | H2O + Tetradecanoyl-phosphate (n-C14:1) → 2 H+ + Phosphate + Tetradecenoate (n-C14:1) | cytosol | - | WP_026686326.1 | -
2AGPEAT141: 2-acyl-glycerophospho-ethanolamine acyltransferase (n-C14:1) | 2-Acyl-sn-glycero-3-phosphoethanolamine (n-C14:1) + ATP + Tetradecenoate (n-C14:1) → AMP + Phosphatidylethanolamine (ditetradec-7-enoyl, n-C14:1) + Diphosphate | cytosol | - | WP_026687906.1 or WP_051282375.1 or WP_051282377.1 | -
2AGPGAT141: 2-acyl-glycerophospho-glycerol acyltransferase (n-C14:1) | 2-Acyl-sn-glycero-3-phosphoglycerol (n-C14:1) + ATP + Tetradecenoate (n-C14:1) → AMP + Phosphatidylglycerol (ditetradec-7-enoyl, n-C14:1) + Diphosphate | cytosol | - | WP_026687906.1 or WP_051282375.1 or WP_051282377.1 | -
ACPPAT160: Acyl-(acyl carrier protein):phosphate acyltransferase (C16:0) | H+ + Palmitoyl-ACP (n-C16:0ACP) + Phosphate → Acyl carrier protein + Hexadecanoyl-phosphate (n-C16:0) | cytosol | - | WP_026685370.1 or (WP_026685366.1 and WP_026685370.1) | -
APG3PAT160: Acyl-phosphate:glycerol-3-phosphate acyltransferase (C16:0) | Glycerol 3-phosphate + Hexadecanoyl-phosphate (n-C16:0) → 1-hexadecanoyl-sn-glycerol 3-phosphate + H+ + Phosphate | cytosol | - | WP_026686265.1 | -
AGPAT160: 1-hexadecanoyl-sn-glycerol 3-phosphate O-acyltransferase (n-C16:0) | 1-hexadecanoyl-sn-glycerol 3-phosphate + Palmitoyl-ACP (n-C16:0ACP) → Acyl carrier protein + 1,2-dihexadecanoyl-sn-glycerol 3-phosphate | cytosol | 2.3.1.51 | WP_026686254.1 or WP_051282377.1 | -
DASYN160: CDP-diacylglycerol synthetase (n-C16:0) | CTP + H+ + 1,2-dihexadecanoyl-sn-glycerol 3-phosphate → CDP-1,2-dihexadecanoylglycerol + Diphosphate | cytosol | 2.7.7.41 | WP_026687613.1 or WP_026687915.1 | -
CDPPT160 | CDP-1,2-dihexadecanoylglycerol + Myo-Inositol → CMP + H+ + Phosphatidyl 1D myo inositol | cytosol | - | - | -
PGSA160: Phosphatidylglycerol synthase (n-C16:0) | CDP-1,2-dihexadecanoylglycerol + Glycerol 3-phosphate → CMP + H+ + Phosphatidylglycerophosphate (dihexadecanoyl, n-C16:0) | cytosol | 2.7.8.5 | WP_026685269.1 | -
PGPP160: Phosphatidylglycerol phosphate phosphatase (n-C16:0) | H2O + Phosphatidylglycerophosphate (dihexadecanoyl, n-C16:0) → Phosphatidylglycerol (dihexadecanoyl, n-C16:0) + Phosphate | cytosol | 3.1.3.27 | WP_043463711.1 | -
PSSA160: Phosphatidylserine syntase (n-C16:0) | CDP-1,2-dihexadecanoylglycerol + L-Serine → CMP + H+ + Phosphatidylserine (dihexadecanoyl, n-C16:0) | cytosol | 2.7.8.8 | WP_026686689.1 | -
PSD160: Phosphatidylserine decarboxylase (n-C16:0) | H+ + Phosphatidylserine (dihexadecanoyl, n-C16:0) → CO2 + Phosphatidylethanolamine (dihexadecanoyl, n-C16:0) | cytosol | 4.1.1.65 | WP_026686690.1 | -
APH160: Acylphosphatase (C16:0) | H2O + Hexadecanoyl-phosphate (n-C16:0) → 2 H+ + Hexadecanoate (n-C16:0) + Phosphate | cytosol | - | WP_026686326.1 | -
2AGPEAT160: 2-acyl-glycerophospho-ethanolamine acyltransferase (n-C16:0) | 2-Acyl-sn-glycero-3-phosphoethanolamine (n-C16:0) + ATP + Hexadecanoate (n-C16:0) → AMP + Phosphatidylethanolamine (dihexadecanoyl, n-C16:0) + Diphosphate | cytosol | 2.3.1.40 | WP_026687906.1 or WP_051282375.1 or WP_051282377.1 | -
2AGPGAT160: 2-acyl-glycerophospho-glycerol acyltransferase (n-C16:0) | 2-Acyl-sn-glycero-3-phosphoglycerol (n-C16:0) + ATP + Hexadecanoate (n-C16:0) → AMP + Phosphatidylglycerol (dihexadecanoyl, n-C16:0) + Diphosphate | cytosol | - | WP_026687906.1 or WP_051282375.1 or WP_051282377.1 | -
ACPPAT161: Acyl-(acyl carrier protein):phosphate acyltransferase (C16:1) | H+ + Cis-hexadec-9-enoyl-[acyl-carrier protein] (n-C16:1) + Phosphate → Acyl carrier protein + Hexadecanoyl-phosphate (n-C16:1) | cytosol | - | WP_026685370.1 or (WP_026685366.1 and WP_026685370.1) | -
APG3PAT161: Acyl-phosphate:glycerol-3-phosphate acyltransferase (C16:1) | Glycerol 3-phosphate + Hexadecanoyl-phosphate (n-C16:1) → 1-hexadec-9-enoyl-sn-glycerol 3-phosphate + H+ + Phosphate | cytosol | - | WP_026686265.1 | -
AGPAT161: 1-hexadec-7-enoyl-sn-glycerol 3-phosphate O-acyltransferase (n-C16:1) | 1-hexadec-9-enoyl-sn-glycerol 3-phosphate + Cis-hexadec-9-enoyl-[acyl-carrier protein] (n-C16:1) → Acyl carrier protein + 1,2-dihexadec-9-enoyl-sn-glycerol 3-phosphate | cytosol | 2.3.1.51 | WP_026686254.1 or WP_051282377.1 | -
DASYN161: CDP-diacylglycerol synthetase (n-C16:1) | CTP + H+ + 1,2-dihexadec-9-enoyl-sn-glycerol 3-phosphate → CDP-1,2-dihexadec-9-enoylglycerol + Diphosphate | cytosol | 2.7.7.41 | WP_026687613.1 or WP_026687915.1 | -
PGSA161: Phosphatidylglycerol synthase (n-C16:1) | CDP-1,2-dihexadec-9-enoylglycerol + Glycerol 3-phosphate → CMP + H+ + Phosphatidylglycerophosphate (dihexadec-9-enoyl, n-C16:1) | cytosol | 2.7.8.5 | WP_026685269.1 | -
PGPP161: Phosphatidylglycerol phosphate phosphatase (n-C16:1) | H2O + Phosphatidylglycerophosphate (dihexadec-9-enoyl, n-C16:1) → Phosphatidylglycerol (dihexadec-9-enoyl, n-C16:1) + Phosphate | cytosol | 3.1.3.27 | WP_043463711.1 | -
PSSA161: Phosphatidylserine syntase (n-C16:1) | CDP-1,2-dihexadec-9-enoylglycerol + L-Serine → CMP + H+ + Phosphatidylserine (dihexadec-9-enoyl, n-C16:1) | cytosol | 2.7.8.8 | WP_026686689.1 | -
PSD161: Phosphatidylserine decarboxylase (n-C16:1) | H+ + Phosphatidylserine (dihexadec-9-enoyl, n-C16:1) → CO2 + Phosphatidylethanolamine (dihexadec-9enoyl, n-C16:1) | cytosol | 4.1.1.65 | WP_026686690.1 | -
APH161: Acylphosphatase (C16:1) | H2O + Hexadecanoyl-phosphate (n-C16:1) → 2 H+ + Hexadecenoate (n-C16:1) + Phosphate | cytosol | - | WP_026686326.1 | -
2AGPEAT161: 2-acyl-glycerophospho-ethanolamine acyltransferase (n-C16:1) | 2-Acyl-sn-glycero-3-phosphoethanolamine (n-C16:1) + ATP + Hexadecenoate (n-C16:1) → AMP + Phosphatidylethanolamine (dihexadec-9enoyl, n-C16:1) + Diphosphate | cytosol | - | WP_026687906.1 or WP_051282375.1 or WP_051282377.1 | -
2AGPGAT161: 2-acyl-glycerophospho-glycerol acyltransferase (n-C16:1) | 2-Acyl-sn-glycero-3-phosphoglycerol (n-C16:1) + ATP + Hexadecenoate (n-C16:1) → AMP + Phosphatidylglycerol (dihexadec-9-enoyl, n-C16:1) + Diphosphate | cytosol | - | WP_026687906.1 or WP_051282375.1 or WP_051282377.1 | -
ACPPAT180: Acyl-(acyl carrier protein):phosphate acyltransferase (C18:0) | H+ + Octadecanoyl-ACP (n-C18:0ACP) + Phosphate → Acyl carrier protein + Octadecanoyl-phosphate (n-C18:0) | cytosol | - | WP_026685370.1 or (WP_026685366.1 and WP_026685370.1) | -
APG3PAT180: Acyl-phosphate:glycerol-3-phosphate acyltransferase (C18:0) | Glycerol 3-phosphate + Octadecanoyl-phosphate (n-C18:0) → 1-octadecanoyl-sn-glycerol 3-phosphate + H+ + Phosphate | cytosol | - | WP_026686265.1 | -
AGPAT180: 1-octadecanoyl-sn-glycerol 3-phosphate O-acyltransferase (n-C18:0) | 1-octadecanoyl-sn-glycerol 3-phosphate + Octadecanoyl-ACP (n-C18:0ACP) → Acyl carrier protein + 1,2-dioctadecanoyl-sn-glycerol 3-phosphate | cytosol | 2.3.1.51 | WP_026686254.1 or WP_051282377.1 | -
DASYN180: CDP-diacylglycerol synthetase (n-C18:0) | CTP + H+ + 1,2-dioctadecanoyl-sn-glycerol 3-phosphate → CDP-1,2-dioctadecanoylglycerol + Diphosphate | cytosol | 2.7.7.41 | WP_026687613.1 or WP_026687915.1 | -
PGSA180: Phosphatidylglycerol synthase (n-C18:0) | CDP-1,2-dioctadecanoylglycerol + Glycerol 3-phosphate → CMP + H+ + Phosphatidylglycerophosphate (dioctadecanoyl, n-C18:0) | cytosol | 2.7.8.5 | WP_026685269.1 | -
PGPP180: Phosphatidylglycerol phosphate phosphatase (n-C18:0) | H2O + Phosphatidylglycerophosphate (dioctadecanoyl, n-C18:0) → Phosphatidylglycerol (dioctadecanoyl, n-C18:0) + Phosphate | cytosol | 3.1.3.27 | WP_043463711.1 | -
PSSA180: Phosphatidylserine syntase (n-C18:0) | CDP-1,2-dioctadecanoylglycerol + L-Serine → CMP + H+ + Phosphatidylserine (dioctadecanoyl, n-C18:0) | cytosol | 2.7.8.8 | WP_026686689.1 | -
PSD180: Phosphatidylserine decarboxylase (n-C18:0) | H+ + Phosphatidylserine (dioctadecanoyl, n-C18:0) → CO2 + Phosphatidylethanolamine (dioctadecanoyl, n-C18:0) | cytosol | 4.1.1.65 | WP_026686690.1 | -
PAPA180: Phosphatidate phosphatase (n-C18:0) | H2O + 1,2-dioctadecanoyl-sn-glycerol 3-phosphate → 1,2-Diacyl-sn-glycerol (dioctadecanoyl, n-C18:0) + Phosphate | cytosol | - | - | -
DAGK180: Diacylglycerol kinase (n-C18:0) | 1,2-Diacyl-sn-glycerol (dioctadecanoyl, n-C18:0) + ATP → ADP + H+ + 1,2-dioctadecanoyl-sn-glycerol 3-phosphate | cytosol | - | WP_026686022.1 | -
APH180: Acylphosphatase (C18:0) | H2O + Octadecanoyl-phosphate (n-C18:0) → 2 H+ + Octadecanoate (n-C18:0) + Phosphate | cytosol | - | WP_026686326.1 | -
2AGPEAT180: 2-acyl-glycerophospho-ethanolamine acyltransferase (n-C18:0) | 2-Acyl-sn-glycero-3-phosphoethanolamine (n-C18:0) + ATP + Octadecanoate (n-C18:0) → AMP + Phosphatidylethanolamine (dioctadecanoyl, n-C18:0) + Diphosphate | cytosol | 2.3.1.40 | WP_026687906.1 or WP_051282375.1 or WP_051282377.1 | -
2AGPGAT180: 2-acyl-glycerophospho-glycerol acyltransferase (n-C18:0) | 2-Acyl-sn-glycero-3-phosphoglycerol (n-C18:0) + ATP + Octadecanoate (n-C18:0) → AMP + Phosphatidylglycerol (dioctadecanoyl, n-C18:0) + Diphosphate | cytosol | - | WP_026687906.1 or WP_051282375.1 or WP_051282377.1 | -
ACPPAT181: Acyl-(acyl carrier protein):phosphate acyltransferase (C18:1) | H+ + Cis-octadec-11-enoyl-[acyl-carrier protein] (n-C18:1) + Phosphate → Acyl carrier protein + Octadecanoyl-phosphate (n-C18:1) | cytosol | - | WP_026685370.1 or (WP_026685366.1 and WP_026685370.1) | -
APG3PAT181: Acyl-phosphate:glycerol-3-phosphate acyltransferase (C18:1) | Glycerol 3-phosphate + Octadecanoyl-phosphate (n-C18:1) → 1-octadec-11-enoyl-sn-glycerol 3-phosphate + H+ + Phosphate | cytosol | - | WP_026686265.1 | -
AGPAT181: 1-octadec-7-enoyl-sn-glycerol 3-phosphate O-acyltransferase (n-C18:1) | 1-octadec-11-enoyl-sn-glycerol 3-phosphate + Cis-octadec-11-enoyl-[acyl-carrier protein] (n-C18:1) → Acyl carrier protein + 1,2-dioctadec-11-enoyl-sn-glycerol 3-phosphate | cytosol | 2.3.1.51 | WP_026686254.1 or WP_051282377.1 | -
DASYN181: CDP-diacylglycerol synthetase (n-C18:1) | CTP + H+ + 1,2-dioctadec-11-enoyl-sn-glycerol 3-phosphate → CDP-1,2-dioctadec-11-enoylglycerol + Diphosphate | cytosol | 2.7.7.41 | WP_026687613.1 or WP_026687915.1 | -
PGSA181: Phosphatidylglycerol synthase (n-C18:1) | CDP-1,2-dioctadec-11-enoylglycerol + Glycerol 3-phosphate → CMP + H+ + Phosphatidylglycerophosphate (dioctadec-11-enoyl, n-C18:1) | cytosol | 2.7.8.5 | WP_026685269.1 | -
PGPP181: Phosphatidylglycerol phosphate phosphatase (n-C18:1) | H2O + Phosphatidylglycerophosphate (dioctadec-11-enoyl, n-C18:1) → Phosphatidylglycerol (dioctadec-11-enoyl, n-C18:1) + Phosphate | cytosol | 3.1.3.27 | WP_043463711.1 | -
PSSA181: Phosphatidylserine syntase (n-C18:1) | CDP-1,2-dioctadec-11-enoylglycerol + L-Serine → CMP + H+ + Phosphatidylserine (dioctadec-11-enoyl, n-C18:1) | cytosol | 2.7.8.8 | WP_026686689.1 | -
PSD181: Phosphatidylserine decarboxylase (n-C18:1) | H+ + Phosphatidylserine (dioctadec-11-enoyl, n-C18:1) → CO2 + Phosphatidylethanolamine (dioctadec-11-enoyl, n-C18:1) | cytosol | 4.1.1.65 | WP_026686690.1 | -
APH181: Acylphosphatase (C18:1) | H2O + Octadecanoyl-phosphate (n-C18:1) → 2 H+ + Octadecenoate (n-C18:1) + Phosphate | cytosol | - | WP_026686326.1 | -
2AGPEAT181: 2-acyl-glycerophospho-ethanolamine acyltransferase (n-C18:1) | 2-Acyl-sn-glycero-3-phosphoethanolamine (n-C18:1) + ATP + Octadecenoate (n-C18:1) → AMP + Phosphatidylethanolamine (dioctadec-11-enoyl, n-C18:1) + Diphosphate | cytosol | - | WP_026687906.1 or WP_051282375.1 or WP_051282377.1 | -
2AGPGAT181: 2-acyl-glycerophospho-glycerol acyltransferase (n-C18:1) | 2-Acyl-sn-glycero-3-phosphoglycerol (n-C18:1) + ATP + Octadecenoate (n-C18:1) → AMP + Phosphatidylglycerol (dioctadec-11-enoyl, n-C18:1) + Diphosphate | cytosol | - | WP_026687906.1 or WP_051282375.1 or WP_051282377.1 | -
DAGK160: Diacylglycerol kinase (n-C16:0) | 1,2-Diacyl-sn-glycerol (dihexadecanoyl, n-C16:0) + ATP → ADP + H+ + 1,2-dihexadecanoyl-sn-glycerol 3-phosphate | cytosol | 2.7.1.107 | WP_026686022.1 | -
DAGK161: Diacylglycerol kinase (n-C16:1) | 1,2-Diacyl-sn-glycerol (dihexadec-9-enoyl, n-C16:1) + ATP → ADP + H+ + 1,2-dihexadec-9-enoyl-sn-glycerol 3-phosphate | cytosol | - | WP_026686022.1 | -
LPLIPAL2A120: Lysophospholipase L2 (2-acylglycerophosphotidate, n-C12:0) | 2-dodecanoyl-sn-glycerol 3-phosphate + H2O → Dodecanoate (n-C12:0) + Glycerol 3-phosphate + 2 H+ | cytosol | 3.1.1.5 | - | -
G3PAT120: Glycerol-3-phosphate acyltransferase (C12:0) | Dodecanoyl-ACP (n-C12:0ACP) + Glycerol 3-phosphate → 1-dodecanoyl-sn-glycerol 3-phosphate + Acyl carrier protein | cytosol | 2.3.1.15 | WP_026685370.1 | -
G3PAT140: Glycerol-3-phosphate acyltransferase (C14:0) | Glycerol 3-phosphate + Myristoyl-ACP (n-C14:0ACP) → 1-tetradecanoyl-sn-glycerol 3-phosphate + Acyl carrier protein | cytosol | 2.3.1.15 | WP_026685370.1 | -
G3PAT160: Glycerol-3-phosphate acyltransferase (C16:0) | Glycerol 3-phosphate + Palmitoyl-ACP (n-C16:0ACP) → 1-hexadecanoyl-sn-glycerol 3-phosphate + Acyl carrier protein | cytosol | 2.3.1.15 | WP_026685370.1 | -
G3PAT161: Glycerol-3-phosphate acyltransferase (C16:1) | Glycerol 3-phosphate + Cis-hexadec-9-enoyl-[acyl-carrier protein] (n-C16:1) → 1-hexadec-9-enoyl-sn-glycerol 3-phosphate + Acyl carrier protein | cytosol | 2.3.1.15 | WP_026685370.1 | -
G3PAT180: Glycerol-3-phosphate acyltransferase (C18:0) | Glycerol 3-phosphate + Octadecanoyl-ACP (n-C18:0ACP) → 1-octadecanoyl-sn-glycerol 3-phosphate + Acyl carrier protein | cytosol | 2.3.1.15 | WP_026685370.1 | -
G3PAT181: Glycerol-3-phosphate acyltransferase (C18:1) | Glycerol 3-phosphate + Cis-octadec-11-enoyl-[acyl-carrier protein] (n-C18:1) → 1-octadec-11-enoyl-sn-glycerol 3-phosphate + Acyl carrier protein | cytosol | 2.3.1.15 | WP_026685370.1 | -
G3PD1: Glycerol-3-phosphate dehydrogenase (NAD) | Glycerol 3-phosphate + NAD+ ⇌ Dihydroxyacetone phosphate + H+ + NADH | cytosol | 1.1.1.94 | WP_026686362.1 | -